IMP biosynthesis via de novo pathway in Deinococcus humi

Class: Purine metabolism. Proteins placed by automatic annotation (unreviewed entries).

Sub-pathway: IMP from 5-formamido-1-(5-phospho-D-ribosyl)imidazole-4-carboxamide
Step 1 of 1: IMP cyclohydrolase (EC 3.5.4.10); phosphoribosylaminoimidazolecarboxamide formyltransferase (EC 2.1.2.3). Genes: purH (HNQ08_000146, A0A7W8JQG1)
  IMP + H2O = 5-formamido-1-(5-phospho-D-ribosyl)imidazole-4-carboxamide [RHEA:18445]
  (6R)-10-formyltetrahydrofolate + 5-amino-1-(5-phospho-beta-D-ribosyl)imidazole-4-carboxamide = 5-formamido-1-(5-phospho-D-ribosyl)imidazole-4-carboxamide + (6S)-5,6,7,8-tetrahydrofolate [RHEA:22192]

Sub-pathway: N(1)-(5-phospho-D-ribosyl)glycinamide from 5-phospho-alpha-D-ribose 1-diphosphate
Step 1 of 2: amidophosphoribosyltransferase (EC 2.4.2.14). Genes: purF (HNQ08_003874, A0A7W8JWY0)
  5-phospho-beta-D-ribosylamine + L-glutamate + diphosphate = 5-phospho-alpha-D-ribose 1-diphosphate + L-glutamine + H2O [RHEA:14905]
Step 2 of 2: phosphoribosylamine--glycine ligase (EC 6.3.4.13). Genes: purD (HNQ08_000766, A0A7W8NCU7)
  5-phospho-beta-D-ribosylamine + glycine + ATP = N(1)-(5-phospho-beta-D-ribosyl)glycinamide + ADP + phosphate + H(+) [RHEA:17453]

Sub-pathway: N(2)-formyl-N(1)-(5-phospho-D-ribosyl)glycinamide from N(1)-(5-phospho-D-ribosyl)glycinamide (10-formyl THF route)
Step 1 of 1: phosphoribosylglycinamide formyltransferase 1 (EC 2.1.2.2). Genes: purN (HNQ08_002468, A0A7W8JUV0)
  N(1)-(5-phospho-beta-D-ribosyl)glycinamide + (6R)-10-formyltetrahydrofolate = N(2)-formyl-N(1)-(5-phospho-beta-D-ribosyl)glycinamide + (6S)-5,6,7,8-tetrahydrofolate + H(+) [RHEA:15053]

Sub-pathway: 5-amino-1-(5-phospho-D-ribosyl)imidazole from N(2)-formyl-N(1)-(5-phospho-D-ribosyl)glycinamide
Step 1 of 2: phosphoribosylformylglycinamidine synthase (EC 6.3.5.3). Genes: purL (HNQ08_003873, A0A7W8JWZ9), purS (HNQ08_003869, A0A7W8NFT2)
  N(2)-formyl-N(1)-(5-phospho-beta-D-ribosyl)glycinamide + L-glutamine + ATP + H2O = 2-formamido-N(1)-(5-O-phospho-beta-D-ribosyl)acetamidine + L-glutamate + ADP + phosphate + H(+) [RHEA:17129]
Step 1 of 2: phosphoribosylformylglycinamidine synthase (EC 6.3.5.3); glutaminase (EC 3.5.1.2). Genes: purQ (HNQ08_003871, A0A7W8JZF0)
  N(2)-formyl-N(1)-(5-phospho-beta-D-ribosyl)glycinamide + L-glutamine + ATP + H2O = 2-formamido-N(1)-(5-O-phospho-beta-D-ribosyl)acetamidine + L-glutamate + ADP + phosphate + H(+) [RHEA:17129]
  L-glutamine + H2O = L-glutamate + NH4(+) [RHEA:15889]
Step 2 of 2: phosphoribosylformylglycinamidine cyclo-ligase (EC 6.3.3.1). Genes: purM (HNQ08_000144, A0A7W8JQQ0)
  2-formamido-N(1)-(5-O-phospho-beta-D-ribosyl)acetamidine + ATP = 5-amino-1-(5-phospho-beta-D-ribosyl)imidazole + ADP + phosphate + H(+) [RHEA:23032]

Sub-pathway: 5-amino-1-(5-phospho-D-ribosyl)imidazole-4-carboxylate from 5-amino-1-(5-phospho-D-ribosyl)imidazole (N5-CAIR route)
Step 1 of 2: 5-(carboxyamino)imidazole ribonucleotide synthase (EC 6.3.4.18). Genes: purK (HNQ08_000263, A0A7W8JQ95)
  5-amino-1-(5-phospho-beta-D-ribosyl)imidazole + hydrogencarbonate + ATP = 5-carboxyamino-1-(5-phospho-D-ribosyl)imidazole + ADP + phosphate + 2 H(+) [RHEA:19317]
Step 2 of 2: 5-(carboxyamino)imidazole ribonucleotide mutase (EC 5.4.99.18). Genes: purE (HNQ08_000262, A0A7W8JQ74)
  5-carboxyamino-1-(5-phospho-D-ribosyl)imidazole + H(+) = 5-amino-1-(5-phospho-D-ribosyl)imidazole-4-carboxylate [RHEA:13193]

Sub-pathway: 5-amino-1-(5-phospho-D-ribosyl)imidazole-4-carboxamide from 5-amino-1-(5-phospho-D-ribosyl)imidazole-4-carboxylate
Step 1 of 2: phosphoribosylaminoimidazolesuccinocarboxamide synthase (EC 6.3.2.6). Genes: purC (HNQ08_003868, A0A7W8NGF9)
  5-amino-1-(5-phospho-D-ribosyl)imidazole-4-carboxylate + L-aspartate + ATP = (2S)-2-[5-amino-1-(5-phospho-beta-D-ribosyl)imidazole-4-carboxamido]succinate + ADP + phosphate + 2 H(+) [RHEA:22628]
Step 2 of 2: adenylosuccinate lyase (EC 4.3.2.2). Genes: HNQ08_001301 (A0A7W8JUS4)
  (2S)-2-[5-amino-1-(5-phospho-beta-D-ribosyl)imidazole-4-carboxamido]succinate = 5-amino-1-(5-phospho-beta-D-ribosyl)imidazole-4-carboxamide + fumarate [RHEA:23920]
  N(6)-(1,2-dicarboxyethyl)-AMP = fumarate + AMP [RHEA:16853]

Sub-pathway: formate from 10-formyl-5,6,7,8-tetrahydrofolate
Step 1 of 1: formyltetrahydrofolate deformylase (EC 3.5.1.10). Genes: purU (HNQ08_001262, A0A7W8NFP5)
  (6R)-10-formyltetrahydrofolate + H2O = (6S)-5,6,7,8-tetrahydrofolate + formate + H(+) [RHEA:19833]
